Pathway: Tryptophan metabolism - Clostridium novyi
KEGG pathway cno00380
Organism: Clostridium novyi (Prokaryotes > Bacteria > Clostridia > Clostridium)
Projected from a reference pathway through KEGG orthologs, so not all of it need apply to this organism.
Class: Metabolism > Amino acid metabolism

[Reactions]
* L-Tryptophan => Indole. L-Tryptophan + H2O <=> Indole + Pyruvate + Ammonia (R00673, EC 4.1.99.1). Catalysed by tryptophanase: NT01CX_2071.
* Acetoacetyl-CoA => Acetyl-CoA. 2 Acetyl-CoA <=> CoA + Acetoacetyl-CoA (R00238, EC 2.3.1.9). Catalysed by acetyl-CoA C-acetyltransferase: NT01CX_0538, NT01CX_0603.
